Organism: Nocardioides zhouii. Proteins placed by automatic annotation (unreviewed entries).

Sub-pathway: betaine aldehyde from choline (cytochrome c reductase route)
Step 1 of 1: choline dehydrogenase (EC 1.1.99.1). Genes: betA (EUA94_02080, A0A4Q2T5M9)
  choline + A = betaine aldehyde + AH2 [RHEA:17433]

Pathway: betaine biosynthesis via choline pathway (amine and polyamine biosynthesis) in Nocardioides zhouii.
